One subsystem of EMBL GEMs Amycolatopsis methanolica 239, a genome-scale metabolic model of Amycolatopsis methanolica 239: 15 reactions and 20 genes.
The model file names no subsystems; reactions are grouped by the subsystem or pathway that their identifiers have in BiGG, VMH, KEGG or MetaCyc, so a group may be only a fragment of its pathway.

reaction | equation | compartment | EC | gene rule | PMID
Glycolaldehyde dehydrogenase | Glycolaldehyde + H2O + Nicotinamide adenine dinucleotide → Glycolate + 2 H+ + Nicotinamide adenine dinucleotide - reduced | cytosol | 1.2.1.21 | WP_017981326.1 or WP_017983418.1 or WP_026153935.1 | -
2-amino-4-hydroxy-6-hydroxymethyldihydropteridine diphosphokinase | ATP + 2 Amino 4 hydroxy 6 hydroxymethyl 7 8 dihydropteridine → AMP + H+ + 2 Amino 4 hydroxy 6 hydroxymethyl 7 8 dihydropteridine diphosphate | cytosol | - | WP_017985431.1 | -
Dihydropteroate synthase | 4-Aminobenzoate + 2 Amino 4 hydroxy 6 hydroxymethyl 7 8 dihydropteridine diphosphate → Dihydropteroate + Diphosphate | cytosol | 2.5.1.15 | WP_017983410.1 or WP_017985433.1 or WP_017988060.1 | -
Aminomethyltransferase | 5-Formyltetrahydrofolate + H+ → H2O + 5,10-Methenyltetrahydrofolate | cytosol | 2.1.2.10 | WP_017984984.1 or WP_026153405.1 | -
Methenyltetrahydrofolate cyclohydrolase | H2O + 5,10-Methenyltetrahydrofolate ⇌ 10-Formyltetrahydrofolate + H+ | cytosol | 3.5.4.9 | WP_017983408.1 or WP_017983409.1 or WP_026153778.1 | -
Formyltetrahydrofolate deformylase | 10-Formyltetrahydrofolate + H2O → Formate + H+ + 5,6,7,8-Tetrahydrofolate | cytosol | 3.5.1.10 | WP_017983413.1 or WP_017987917.1 or WP_037322690.1 | -
Formate-tetrahydrofolate ligase | ATP + Formate + 5,6,7,8-Tetrahydrofolate → 10-Formyltetrahydrofolate + ADP + Phosphate | cytosol | 6.3.4.3 | WP_017983409.1 | -
Glycine Cleavage System | Glycine + Nicotinamide adenine dinucleotide + 5,6,7,8-Tetrahydrofolate → CO2 + 5,10-Methylenetetrahydrofolate + Nicotinamide adenine dinucleotide - reduced + Ammonium | cytosol | 2.1.2.10 | WP_026153995.1 | -
Methylenetetrahydrofolate dehydrogenase (NADP) | 5,10-Methylenetetrahydrofolate + Nicotinamide adenine dinucleotide phosphate ⇌ 5,10-Methenyltetrahydrofolate + Nicotinamide adenine dinucleotide phosphate - reduced | cytosol | 1.5.1.5 | WP_017983409.1 or WP_026153778.1 | -
Tetrahydrofolate aminomethyltransferase | H2O + 5,10-Methenyltetrahydrofolate → 5-Formyltetrahydrofolate + H+ | cytosol | 2.1.2.10 | WP_017985446.1 | -
5 formethyltetrahydrofolate cyclo ligase | 5-Formyltetrahydrofolate + ATP → ADP + 5,10-Methenyltetrahydrofolate + Phosphate | cytosol | 6.3.3.2 | WP_017984984.1 | -
Methylenetetrahydrofolate dehydrogenase  NAD | 5,10-Methylenetetrahydrofolate + Nicotinamide adenine dinucleotide → 5,10-Methenyltetrahydrofolate + Nicotinamide adenine dinucleotide - reduced | cytosol | 1.5.1.15 | WP_017983391.1 or WP_026153778.1 | -
5,10-methylenetetrahydrofolate reductase (NADH) | 2 H+ + 5,10-Methylenetetrahydrofolate + Nicotinamide adenine dinucleotide - reduced → 5-Methyltetrahydrofolate + Nicotinamide adenine dinucleotide | cytosol | 1.5.1.20 | WP_017983972.1 | -
5,10-methylenetetrahydrofolate reductase (NADH) | H+ + 5,10-Methylenetetrahydrofolate + Nicotinamide adenine dinucleotide - reduced → 5-Methyltetrahydrofolate + Nicotinamide adenine dinucleotide | cytosol | 1.5.1.20 | WP_017983972.1 | -
5 10 methylenetetrahydrofolatereductase  NADPH | 2 H+ + 5,10-Methylenetetrahydrofolate + Nicotinamide adenine dinucleotide phosphate - reduced → 5-Methyltetrahydrofolate + Nicotinamide adenine dinucleotide phosphate | cytosol | 1.5.1.20 | WP_017981738.1 or WP_017983972.1 | -

Genes: WP_017983410.1, WP_017985433.1, WP_017988060.1, WP_017984984.1, WP_026153405.1, WP_017983413.1, WP_017987917.1, WP_037322690.1, WP_017983409.1, WP_017981326.1, WP_017983418.1, WP_026153935.1, WP_026153995.1, WP_017985431.1, WP_017983408.1, WP_026153778.1, WP_017983391.1, WP_017983972.1, WP_017981738.1, WP_017985446.1

Subsystem: Folate Metabolism